Thiamine diphosphate biosynthesis in Peterkaempfera bronchialis

Class: Cofactor biosynthesis. Proteins placed by automatic annotation (unreviewed entries).

Sub-pathway: 4-amino-2-methyl-5-diphosphomethylpyrimidine from 5-amino-1-(5-phospho-D-ribosyl)imidazole
Step 2 of 3: hydroxymethylpyrimidine kinase (EC 2.7.1.49); phosphooxymethylpyrimidine kinase (EC 2.7.4.7). Genes: thiD (C7M71_021450, A0A345T0T6)
  4-amino-5-hydroxymethyl-2-methylpyrimidine + ATP = 4-amino-2-methyl-5-(phosphooxymethyl)pyrimidine + ADP + H(+) [RHEA:23096]
  4-amino-2-methyl-5-(phosphooxymethyl)pyrimidine + ATP = 4-amino-2-methyl-5-(diphosphooxymethyl)pyrimidine + ADP [RHEA:19893]

Sub-pathway: thiamine phosphate from 4-amino-2-methyl-5-diphosphomethylpyrimidine and 4-methyl-5-(2-phosphoethyl)-thiazole
Step 1 of 1: thiamine phosphate synthase (EC 2.5.1.3). Genes: thiE (C7M71_006275, A0A345STQ4)
  4-methyl-5-(2-phosphooxyethyl)-thiazole + 4-amino-2-methyl-5-(diphosphooxymethyl)pyrimidine + H(+) = thiamine phosphate + diphosphate [RHEA:22328]
  2-(2-carboxy-4-methylthiazol-5-yl)ethyl phosphate + 4-amino-2-methyl-5-(diphosphooxymethyl)pyrimidine + 2 H(+) = thiamine phosphate + CO2 + diphosphate [RHEA:47848]
  2-[(2R,5Z)-2-carboxy-4-methylthiazol-5(2H)-ylidene]ethyl phosphate + 4-amino-2-methyl-5-(diphosphooxymethyl)pyrimidine + 2 H(+) = thiamine phosphate + CO2 + diphosphate [RHEA:47844]

Sub-pathway: thiamine diphosphate from thiamine phosphate
Step 1 of 1: thiamine-phosphate kinase (EC 2.7.4.16). Genes: thiL (C7M71_021440, A0A345T0T5)
  thiamine phosphate + ATP = thiamine diphosphate + ADP [RHEA:15913]

Not placed at a step:
Member: glycine oxidase (EC 1.4.3.19). Genes: thiO (C7M71_006310, A0A345T5G6)
  glycine + O2 + H2O = glyoxylate + H2O2 + NH4(+) [RHEA:11532]
Member: phosphomethylpyrimidine synthase (EC 4.1.99.17). Genes: thiC (C7M71_015810, A0A345SY70)
  5-amino-1-(5-phospho-beta-D-ribosyl)imidazole + S-adenosyl-L-methionine = 4-amino-2-methyl-5-(phosphooxymethyl)pyrimidine + CO + 5'-deoxyadenosine + formate + L-methionine + 3 H(+) [RHEA:24840]
Member: thiazole synthase (EC 2.8.1.10). Genes: thiG (C7M71_006320, A0A345STR1)
  [ThiS sulfur-carrier protein]-C-terminal-Gly-aminoethanethioate + 2-iminoacetate + 1-deoxy-D-xylulose 5-phosphate = [ThiS sulfur-carrier protein]-C-terminal Gly-Gly + 2-[(2R,5Z)-2-carboxy-4-methylthiazol-5(2H)-ylidene]ethyl phosphate + 2 H2O + H(+) [RHEA:26297]
Member: aminopyrimidine aminohydrolase (EC 3.5.99.2). Genes: tenA (C7M71_015785, A0A345SY66)
  4-amino-5-aminomethyl-2-methylpyrimidine + H2O = 4-amino-5-hydroxymethyl-2-methylpyrimidine + NH4(+) [RHEA:31799]
  thiamine + H2O = 5-(2-hydroxyethyl)-4-methylthiazole + 4-amino-5-hydroxymethyl-2-methylpyrimidine + H(+) [RHEA:17509]
